Glyoxylate cycle in Niveomyces insectorum RCEF 264

Class: Carbohydrate metabolism. Proteins placed by automatic annotation (unreviewed entries).

Sub-pathway: (S)-malate from isocitrate
Step 2 of 2: malate synthase (EC 2.3.3.9). Genes: SPI_04049 (A0A167VE02)
  glyoxylate + acetyl-CoA + H2O = (S)-malate + CoA + H(+) [RHEA:18181]
